Organism: Helianthus annuus
Source: MapMan bin assignment (PLAZA 5.0)

Genes assigned to this bin (2):
- HanXRQChr09g0256471
- HanXRQChr15g0486991

MapMan bin: External stimuli response > symbiont > arbuscule branching > GRAS transcription factor (RAM1)
Identifier: 26.10.2.1
Parent bin: External stimuli response > symbiont > arbuscule branching
